A KEGG organism pathway
Organism: Citrobacter arsenatis (Prokaryotes > Bacteria > Enterobacteria > Citrobacter)
Derived from the reference map by orthology, which does not show that the pathway is active here.

Genes:
  ssb (E1B03_00780): single-stranded DNA-binding protein [K03111]
  dnaN (E1B03_00955): DNA polymerase III subunit beta [K02338; EC 2.7.7.7]
  uvrD (E1B03_01445): DNA helicase II [K03657; EC 5.6.2.4]
  E1B03_02755: single-strand DNA-binding protein [K03111]
  mutL (E1B03_03380): DNA mismatch repair endonuclease MutL [K03572]
  holC (E1B03_03925): DNA polymerase III subunit chi [K02339; EC 2.7.7.7]
  holD (E1B03_04375): DNA polymerase III subunit psi [K02344; EC 2.7.7.7]
  dnaE (E1B03_05420): DNA polymerase III subunit alpha [K02337; EC 2.7.7.7]
  dnaQ (E1B03_05580): DNA polymerase III subunit epsilon [K02342; EC 2.7.7.7]
  xseB (E1B03_06825): exodeoxyribonuclease VII small subunit [K03602; EC 3.1.11.6]
  E1B03_07130: DNA polymerase III subunit gamma/tau [K02343; EC 2.7.7.7]
  E1B03_07520: single-strand DNA-binding protein [K03111]
  holA (E1B03_08365): DNA polymerase III subunit delta [K02340; EC 2.7.7.7]
  holB (E1B03_10625): DNA polymerase III subunit delta' [K02341; EC 2.7.7.7]
  E1B03_15610: single-strand DNA-binding protein [K03111]
  E1B03_15905: DNA polymerase III subunit theta [K02345; EC 2.7.7.7]
  exoX (E1B03_15915): exodeoxyribonuclease X [K10857; EC 3.1.11.-]
  sbcB (E1B03_16855): exodeoxyribonuclease I [K01141; EC 3.1.11.1]
  ligA (E1B03_19050): NAD-dependent DNA ligase LigA [K01972; EC 6.5.1.2]
  xseA (E1B03_19485): exodeoxyribonuclease VII large subunit [K03601; EC 3.1.11.6]
  mutS (E1B03_20995): DNA mismatch repair protein MutS [K03555]
  mutH (E1B03_21475): DNA mismatch repair endonuclease MutH [K03573]
  recJ (E1B03_21720): single-stranded-DNA-specific exonuclease RecJ [K07462; EC 3.1.-.-]
  E1B03_24415: adenine-specific DNA-methyltransferase [K06223; EC 2.1.1.72]
  ligB (E1B03_25695): NAD-dependent DNA ligase LigB [K01972; EC 6.5.1.2]

The pathway described above: Mismatch repair - Citrobacter arsenatis
KEGG pathway cars03430
Class: Genetic Information Processing > Replication and repair

DNA mismatch repair (MMR) is a highly conserved biological pathway that plays a key role in maintaining genomic stability. MMR corrects DNA mismatches generated during DNA replication, thereby preventing mutations from becoming permanent in dividing cells. MMR also suppresses homologous recombination and was recently shown to play a role in DNA damage signaling. Defects in MMR are associated with genome-wide instability, predisposition to certain types of cancer including HNPCC, resistance to certain chemotherapeutic agents, and abnormalities in meiosis and sterility in mammalian systems. The Escherichia coli MMR pathway has been extensively studied and is well characterized. In E. coli, the mismatch-activated MutS-MutL-ATP complex licenses MutH to incise the nearest unmethylated GATC sequence. UvrD and an exonuclease generate a gap. This gap is filled by pol III and DNA ligase. The GATC sites are then methylated by Dam. Several human MMR proteins have been identified based on their homology to E. coli MMR proteins. These include human homologs of MutS and MutL. Although E. coli MutS and MutL proteins are homodimers, human MutS and MutL homologs are heterodimers. The role of hemimethylated dGATC sites as a signal for strand discrimination is not conserved from E. coli to human. Human MMR is presumed to be nick-directed in vivo, and is thought to discriminate daughter and template strands using a strand-specific nick.
